# Protein biosynthesis > ribosome biogenesis > large ribosomal subunit (LSU) > LSU proteome > component RPL36a

Organism: Vanilla planifolia
Source: MapMan bin assignment (PLAZA 5.0)

Genes assigned to this bin (2):
- HPP92_005906
- HPP92_016537

Identifier: 17.1.2.1.38
Parent bin: Protein biosynthesis > ribosome biogenesis > large ribosomal subunit (LSU) > LSU proteome
